3-deoxy-D-manno-octulosonate biosynthesis in Thalassovita litoralis

Class: Carbohydrate biosynthesis. Proteins placed by automatic annotation (unreviewed entries).

Sub-pathway: 3-deoxy-D-manno-octulosonate from D-ribulose 5-phosphate
Step 2 of 3: 3-deoxy-8-phosphooctulonate synthase (EC 2.5.1.55). Genes: kdsA (SAMN06265173_11554, A0A521EB06)
  D-arabinose 5-phosphate + phosphoenolpyruvate + H2O = 3-deoxy-alpha-D-manno-2-octulosonate-8-phosphate + phosphate [RHEA:14053]
